MapMan bin: Protein homeostasis > ubiquitin-proteasome system > ubiquitin-fold protein deconjugation > RUB deconjugation > COP9 signalosome complex > component CSN7
Species: Setaria italica
Database: MapMan bin assignment (PLAZA 5.0)
Identifier: 19.2.3.3.1.7
Parent bin: Protein homeostasis > ubiquitin-proteasome system > ubiquitin-fold protein deconjugation > RUB deconjugation > COP9 signalosome complex

Genes assigned to this bin (1):
- Seita.2G319200
